Selenocysteinyl-tRNA(Sec) biosynthesis in Rhizopus stolonifer

Class: Aminoacyl-tRNA biosynthesis. Proteins placed by automatic annotation (unreviewed entries).

Other members. Genes: SARS2_2 (CU098_006229, A0A367IQN3), SES1_1 (CU098_003022, A0A367IYC8), DIA4_1 (CU098_002187, A0A367J9Z1), SARS2_1 (CU098_005846, A0A367JHK5), DIA4_2 (CU098_008913, A0A367JJ14), SES1_2 (CU098_004173, A0A367KVM5)
